EMBL GEMs Bacillus fastidiosus NBRC 101226: Fatty Acid Metabolism
Organism: Bacillus fastidiosus NBRC 101226
5 reactions and 1 gene.
The model file names no subsystems; reactions are grouped by the subsystem or pathway that their identifiers have in BiGG, VMH, KEGG or MetaCyc, so a group may be only a fragment of its pathway.

- H+ + NADPH + O2 + Stearoyl-CoA (n-C18:0CoA) → 2 H2O + NADP+ + Octadecenoyl-CoA (n-C18:1CoA) in the cytosol. Stearoyl CoA desaturase  n C180CoA   n C181CoA (EC 1.14.19.1), encoded by BFA01S_RS21455 [WP_066235667_1].
- ATP + 9 CoA + 7 FAD + 8 H2O + 8 NAD+ + Octadecenoate (n-C18:1) → 9 Acetyl-CoA + AMP + 7 FADH2 + 8 H+ + 8 NADH + Diphosphate in the cytosol. FAO10, no gene assigned.
- ATP + 8 CoA + 7 FAD + 7 H2O + Hexadecanoate (n-C16:0) + 7 NAD+ → 8 Acetyl-CoA + AMP + 7 FADH2 + 7 H+ + 7 NADH + Diphosphate in the cytosol. Fatty acid oxidation (n-C16:0), no gene assigned.
- ATP + 9 CoA + 8 FAD + 8 H2O + 8 NAD+ + Octadecanoate (n-C18:0) → 9 Acetyl-CoA + AMP + 8 FADH2 + 8 H+ + 8 NADH + Diphosphate in the cytosol. Fatty acid oxidation (octadecanoate), no gene assigned.
- 3 H+ + Malonyl-CoA + 2 NADPH + Octadecanoate (n-C18:0) → CO2 + CoA + H2O + 2 NADP+ + Arachidic acid in the cytosol. FAS200, no gene assigned.